# Enzyme classification > EC_5 isomerases > EC_5.2 cis-trans-isomerase

Organism: Capsicum annuum
Source: MapMan bin assignment (PLAZA 5.0)

Genes assigned to this bin (7):
- CAN.G943.34
- CAN.G1180.4
- CAN.G217.14
- CAN.G900.9
- CAN.G488.22
- CAN.G38.25
- CAN.G8553.1

Identifier: 50.5.2
Parent bin: Enzyme classification > EC_5 isomerases
